# Ether lipid metabolism - Primulina eburnea
KEGG pathway pebu00565
Organism: Primulina eburnea (Eukaryotes > Plants > Eudicots > African violet family)
Projected from a reference pathway through KEGG orthologs, so not all of it need apply to this organism.
Class: Metabolism > Lipid metabolism

Reactions:
* O-1-Alk-1-enyl-2-acyl-sn-glycero-3-phosphoethanolamine => 1-(1-Alkenyl)-sn-glycero-3-phosphoethanolamine. O-1-Alk-1-enyl-2-acyl-sn-glycero-3-phosphoethanolamine + H2O <=> 1-(1-Alkenyl)-sn-glycero-3-phosphoethanolamine + Carboxylate (R07379, EC 3.1.1.4). Catalysed by secretory phospholipase A2: 140839691, 140842684; TAG lipase / steryl ester hydrolase / phospholipase A2 / LPA acyltransferase: 140802880, 140825331, 140832236.
* O-1-Alk-1-enyl-2-acyl-sn-glycero-3-phosphoethanolamine => 1-Alkenyl-2-acylglycerol. O-1-Alk-1-enyl-2-acyl-sn-glycero-3-phosphoethanolamine + H2O <=> 1-Alkenyl-2-acylglycerol + Ethanolamine phosphate (R07381, EC 3.1.4.3). Catalysed by phospholipase C: 140803159.
* O-1-Alk-1-enyl-2-acyl-sn-glycero-3-phosphoethanolamine <=> 1-Alkenyl-2-acylglycerol. O-1-Alk-1-enyl-2-acyl-sn-glycero-3-phosphoethanolamine + CMP <=> 1-Alkenyl-2-acylglycerol + CDP-ethanolamine (R07384, EC 2.7.8.1). Catalysed by ethanolaminephosphotransferase: 140830568, 140834227.
* 1-Radyl-2-acyl-sn-glycero-3-phosphocholine => 1-Organyl-2-lyso-sn-glycero-3-phosphocholine. 1-Radyl-2-acyl-sn-glycero-3-phosphocholine + H2O <=> 1-Organyl-2-lyso-sn-glycero-3-phosphocholine + Carboxylate (R07387, EC 3.1.1.4). Catalysed by secretory phospholipase A2: 140839691, 140842684; TAG lipase / steryl ester hydrolase / phospholipase A2 / LPA acyltransferase: 140802880, 140825331, 140832236.
* 1-Alkyl-2-acylglycerol => 1-Alkyl-2-acylglycerophosphoethanolamine. CDP-ethanolamine + 1-Alkyl-2-acylglycerol <=> CMP + 1-Alkyl-2-acylglycerophosphoethanolamine (R06364, EC 2.7.8.1). Catalysed by ethanolaminephosphotransferase: 140830568, 140834227.
